A KEGG organism pathway
Organism: Apostichopus japonicus (Japanese sea cucumber) (Eukaryotes > Animals > other Deuterostomes > Echinoderms)
Derived from the reference map by orthology, which does not show that the pathway is active here.
Only part of this genome's gene assignments is listed here.

Genes:
139978344: ubiquitin-conjugating enzyme E2 R2-like [K02207; EC 2.3.2.23]
139976940: ubiquitin-large subunit ribosomal protein L40e [K02927]
139971884: ubiquitin-ribosomal protein eS31 fusion protein [K02977]
139968697: S-phase kinase-associated protein 1 [K03094]
139960336: TNF receptor-associated factor 6-B-like [K03175; EC 2.3.2.27]
139969820: TNF receptor-associated factor 6-like [K03175; EC 2.3.2.27]
139961084: ubiquitin-like modifier-activating enzyme 1 isoform X1 [K03178; EC 6.2.1.45]
139966313: cullin 1 [K03347]
139970364: anaphase-promoting complex subunit 1 [K03348]
139963412: anaphase-promoting complex subunit 2 [K03349]
139964448: anaphase-promoting complex subunit 3 [K03350]
139967673: anaphase-promoting complex subunit 4 [K03351]
139963495: anaphase-promoting complex subunit 5 [K03352]
139975001: anaphase-promoting complex subunit 6 [K03353]
139980630: anaphase-promoting complex subunit 7 [K03354]
139967421: anaphase-promoting complex subunit 8 [K03355]
139967567: anaphase-promoting complex subunit 10 [K03357]
139967895: F-box and WD-40 domain protein 1/11 [K03362]
139974162: cell division cycle 20-like protein 1, cofactor of APC complex [K03364]
139979345: E3 ubiquitin-protein ligase RBX1 [K03868; EC 2.3.2.32]
139975262: cullin 3 [K03869]
139958643: cullin 2 [K03870]
139983076: von Hippel-Lindau disease tumor supressor [K03871]
139974279: elongin-C [K03872]
139981322: elongin-B [K03873]
139974792: F-box and leucine-rich repeat protein 1 (S-phase kinase-associated protein 2) [K03875]
139982357: E3 ubiquitin-protein ligase SIAH1-like isoform X1 [K04506; EC 2.3.2.27]
139981369: ubiquitin-conjugating enzyme E2 L3-like [K04552; EC 2.3.2.23]
139976055: ubiquitin-conjugating enzyme E2 J2-like isoform X1 [K04554; EC 2.3.2.23]
139964816: ubiquitin-conjugating enzyme E2 G2 [K04555; EC 2.3.2.23]
139980124: ubiquitin-conjugating enzyme E2 K-like [K04649; EC 2.3.2.23]
139959466: E3 ubiquitin-protein ligase SMURF2-like [K04678; EC 2.3.2.26]
139959485: E3 ubiquitin-protein ligase Su(dx)-like [K05633; EC 2.3.2.26]
139965809: probable ubiquitin-conjugating enzyme E2 C [K06688; EC 2.3.2.23]
139968577: ubiquitin-conjugating enzyme E2-17 kDa [K06689; EC 2.3.2.23]
139968686: ubiquitin-conjugating enzyme E2-17 kDa-like [K06689; EC 2.3.2.23]
139968090: Rho-related BTB domain-containing protein 1/2 [K07868]
139971699: uncharacterized protein [K08770]
139975608: polyubiquitin-like [K08770]
139978792: polyubiquitin-C [K08770]
139982979: uncharacterized protein [K08770]
139982993: LOW QUALITY PROTEIN: polyubiquitin-C-like [K08770]
139959873: E3 ubiquitin-protein ligase CHIP-like [K09561; EC 2.3.2.27]
139963548: E3 ubiquitin-protein ligase COP1-like [K10143; EC 2.3.2.27]
139961030: uncharacterized protein [K10260]
139979651: F-box/WD repeat-containing protein 7-like [K10260]
139975604: kelch-like protein 9/13 [K10447]
139978045: kelch-like protein 19 [K10456]
139982638: DNA excision repair protein ERCC-8 [K10570]
139979166: de-etiolated-1 [K10571]
139980293: ubiquitin-conjugating enzyme E2 A [K10573; EC 2.3.2.23]
139980597: ubiquitin-conjugating enzyme E2 G1-like [K10575; EC 2.3.2.23]
139961070: ubiquitin-conjugating enzyme E2 H-like [K10576; EC 2.3.2.23]
139960356: ubiquitin-conjugating enzyme E2 I [K10577]
139963243: ubiquitin-conjugating enzyme E2 J1-like isoform X1 [K10578; EC 2.3.2.23]
139969423: NEDD8-conjugating enzyme Ubc12-like [K10579; EC 2.3.2.34]
139969737: nedd8-conjugating enzyme UbcE2M-like [K10579; EC 2.3.2.34]
139961046: ubiquitin-conjugating enzyme E2 N-like [K10580; EC 2.3.2.23]
139979142: ubiquitin-conjugating enzyme E2 Q1-like [K10582; EC 2.3.2.23]
139959426: ubiquitin-conjugating enzyme E2 S-like [K10583; EC 2.3.2.23]
139975041: ubiquitin-conjugating enzyme E2 U-like [K10584; EC 2.3.2.23]
139966758: ubiquitin-conjugating enzyme E2 Z-like [K10585; EC 2.3.2.23]
139967030: ubiquitin-conjugating enzyme E2 Z-like [K10585; EC 2.3.2.23]
139967031: ubiquitin-conjugating enzyme E2 Z-like [K10585; EC 2.3.2.23]
139967047: ubiquitin-conjugating enzyme E2 Z-like [K10585; EC 2.3.2.23]
139972078: dual E2 ubiquitin-conjugating enzyme/E3 ubiquitin-protein ligase BIRC6-like isoform X1 [K10586; EC 2.3.2.23]
139979531: ubiquitin-protein ligase E3A-like [K10587; EC 2.3.2.26]
139980573: ubiquitin-protein ligase E3B-like [K10588; EC 2.3.2.26]
139981679: ubiquitin-protein ligase E3C-like [K10589; EC 2.3.2.26]
139975228: E3 ubiquitin-protein ligase TRIP12-like isoform X1 [K10590; EC 2.3.2.26]
139978760: E3 ubiquitin-protein ligase NEDD4-like [K10591; EC 2.3.2.26]
139962167: E3 ubiquitin-protein ligase HUWE1-like isoform X1 [K10592; EC 2.3.2.26]
139984577: E3 ubiquitin-protein ligase UBR5-like isoform X1 [K10593; EC 2.3.2.26]
139978925: probable E3 ubiquitin-protein ligase HERC1 isoform X1 [K10594; EC 2.3.2.26]
139979554: E3 ubiquitin-protein ligase HERC2-like [K10595; EC 2.3.2.26]
139977672: ubiquitin conjugation factor E4 A-like isoform X1 [K10596; EC 2.3.2.27]
139975597: ubiquitin conjugation factor E4 B-like isoform X1 [K10597; EC 2.3.2.27]
139980760: RING-type E3 ubiquitin-protein ligase PPIL2-like [K10598; EC 5.2.1.8]
139980862: pre-mRNA-processing factor 19-like [K10599; EC 2.3.2.27]
139967463: RING finger protein 37-like [K10600; EC 2.3.2.27]
139971581: E3 ubiquitin-protein ligase synoviolin A-like isoform X1 [K10601; EC 2.3.2.27]
139970722: E3 ubiquitin-protein ligase FANCL-like [K10606; EC 2.3.2.27]
139970725: E3 ubiquitin-protein ligase FANCL-like [K10606; EC 2.3.2.27]
139981337: LOW QUALITY PROTEIN: E3 ubiquitin-protein ligase TRIM37-like [K10608; EC 2.3.2.27]
139974648: cullin-4A-like [K10609]
139969562: DNA damage-binding protein 1 [K10610]
139974820: RING-box protein 2 [K10611]
139962678: cullin 5 [K10612]
139969077: probable E3 ubiquitin-protein ligase HERC4 [K10615; EC 2.3.2.26]
139970887: SUMO-activating enzyme subunit 1-like [K10684; EC 6.2.1.45]
139963099: SUMO-activating enzyme subunit 2-like [K10685; EC 6.2.1.45]
139960787: NEDD8-activating enzyme E1 catalytic subunit-like [K10686; EC 6.2.1.64]
139964918: NEDD8-conjugating enzyme UBE2F-like isoform X1 [K10687; EC 2.3.2.34]
139974410: ubiquitin-conjugating enzyme E2 W-like [K10688; EC 2.3.2.23, 2.3.2.25]
139979052: ubiquitin-like modifier-activating enzyme 6 isoform X1 [K10699; EC 6.2.1.45]
139978747: baculoviral IAP repeat-containing protein 7/8 [K16061]
139979165: E3 SUMO-protein ligase PIAS2 [K16063; EC 2.3.2.-]
139964596: ubiquitin-conjugating enzyme E2 E1-like [K20217; EC 2.3.2.23]
139977490: uncharacterized protein isoform X1 [K22517; EC 2.3.2.27]
139979683: anaphase-promoting complex subunit 15 [K25228]

This pathway is Ubiquitin mediated proteolysis - Apostichopus japonicus (Japanese sea cucumber).
KEGG pathway ajj04120
Class: Genetic Information Processing > Folding, sorting and degradation

Protein ubiquitination plays an important role in eukaryotic cellular processes. It mainly functions as a signal for 26S proteasome dependent protein degradation. The addition of ubiquitin to proteins being degraded is performed by a reaction cascade consisting of three enzymes, named E1 (ubiquitin activating enzyme), E2 (ubiquitin conjugating enzyme), and E3 (ubiquitin ligase). Each E3 has specificity to its substrate, or proteins to be targeted by ubiquitination. Many E3s are discovered in eukaryotes and they are classified into four types: HECT type, U-box type, single RING-finger type, and multi-subunit RING-finger type. Multi-subunit RING-finger E3s are exemplified by cullin-Rbx E3s and APC/C. They consist of a RING-finger-containing subunit (RBX1 or RBX2) that functions to bind E2s, a scaffold-like cullin molecule, adaptor proteins, and a target recognizing subunit that binds substrates.
